Target: Rskr
Organism: Rattus norvegicus (translated from human by orthology)
Identifier: D3ZHR9

Regulation collected from pathway and interaction resources:
- E2f4 regulates transcription of Rskr [HTRIdb; PMID 17531812]